Cytokinins-O-glucoside biosynthesis

Organism: Oryza rufipogon
Source: Plant Reactome R-ORU-1119473; GO: cytokinin biosynthetic process (GO:0009691)

Inferred computationally, by protein orthology, from the curated rice pathway; names of forms and residue numbers follow that pathway's proteins.

Parent pathway: Hormone signaling, transport, and metabolism

Steps (the source gives no order):

Step 1. trans-zeatin+UDP-D-glucose->trans-zeatin-O-glucoside+UDP
Reaction: trans-zeatin + UDP-Glc -> trans-zeatin-O-glucoside + UDP
Takes place in: cytosol
Catalysed by: Trans-zeatin O-beta-D-glucosyltransferase, trans-zeatin O-beta-D-glucosyltransferase activity (EC 2.4.1.203)
Where:
  UDP-Glc = UDP-alpha-D-glucose(2-)
  Trans-zeatin O-beta-D-glucosyltransferase = any of ORUFI03G41120, ORUFI07G08500, ORUFI07G08530, ORUFI11G12820, ORUFI02G17890, ORUFI02G22880, ORUFI02G34660, ORUFI04G08560, ORUFI04G08570, Homologues of cytokinin-O-glucosyltransferase 2 (LOC_OS04G25800.1), ORUFI04G15720, ORUFI08G15860, Homologues of cytokinin-O-glucosyltransferase 3 (LOC_OS02G11130.1), ORUFI02G08080, ORUFI03G18710
  Homologues of cytokinin-O-glucosyltransferase 2 (LOC_OS04G25800.1) = any of ORUFI10G18900, ORUFI04G08750
  Homologues of cytokinin-O-glucosyltransferase 3 (LOC_OS02G11130.1) = any of ORUFI02G08050, ORUFI02G08040

Step 2. dihydrozeatin+UDP-D-glucose->dihydrozeatin-O-glucoside+UDP
Reaction: dihydrozeatin + UDP-Glc -> dihydrozeatin-O-glucoside + UDP
Takes place in: cytosol
Catalysed by: Trans-zeatin O-beta-D-glucosyltransferase, glycosyltransferase activity (EC 2.4)

Step 3. cis-zeatin+UDP-D-glucose->cis-zeatin-O-glucoside+UDP
Reaction: cis-zeatin + UDP-Glc -> cis-zeatin-O-glucoside + UDP
Takes place in: cytosol
Catalysed by: Cis-zeatin O-beta-D-glucosyltransferase, cis-zeatin O-beta-D-glucosyltransferase activity (EC 2.4.1.215)
Where:
  Cis-zeatin O-beta-D-glucosyltransferase = any of ORUFI03G41120, ORUFI11G12820, ORUFI02G17890, ORUFI02G22880, ORUFI02G34660, ORUFI04G08560, ORUFI04G08570, Homologues of cytokinin-O-glucosyltransferase 2 (LOC_OS04G25800.1), ORUFI04G15720, ORUFI08G15860, Homologues of cytokinin-O-glucosyltransferase 3 (LOC_OS02G11130.1), ORUFI02G08080, ORUFI03G18710

Step 4. dihydrozeatin-9-N-glucoside+UDP-D-glucose->dihydrozeatin-9-N-glucoside-O-glucoside+UDP
Reaction: dihydrozeatin-9-N-glucoside + UDP-Glc -> dihydrozeatin-9-N-glucoside-O-glucoside + UDP
Takes place in: cytosol
Catalysed by: Trans-zeatin O-beta-D-glucosyltransferase, glycosyltransferase activity (EC 2.4)
Where:
  dihydrozeatin-9-N-glucoside = 9-(alpha-D-glucosyl)dihydrozeatin

Members (17): ORUFI02G08040, ORUFI02G08050, ORUFI02G08080, ORUFI02G17890, ORUFI02G22880, ORUFI02G34660, ORUFI03G18710, ORUFI03G41120, ORUFI04G08560, ORUFI04G08570, ORUFI04G08750, ORUFI04G15720, ORUFI07G08500, ORUFI07G08530, ORUFI08G15860, ORUFI10G18900, ORUFI11G12820